Organism: Coffea canephora
Source: MapMan bin assignment (PLAZA 5.0)

Genes assigned to this bin (1):
- Cc08_g05060

MapMan bin: External stimuli response > symbiont > symbiosis signalling pathway > CCaMK-IPD3 kinase complex > component IPD3/CYCLOPS
Identifier: 26.10.1.5.2
Parent bin: External stimuli response > symbiont > symbiosis signalling pathway > CCaMK-IPD3 kinase complex
